One subsystem of AGORA2 Shigella sonnei FDAARGOS 128, a genome-scale metabolic model of Shigella sonnei FDAARGOS 128, version 2.01: 4 reactions and 4 genes.

1. Adenine Phosphoribosyltransferase, EC 2.4.2.7, 2.4.2.8
   Adenine + 5-Phospho-alpha-D-ribose 1-diphosphate → AMP + Diphosphate  (cytosol)
   Genes: Shigella_sonnei_FDAARGOS_128__.RAST.CDS.3376

2. Guanine Phosphoribosyltransferase, EC 2.4.2.22, 2.4.2.7, 2.4.2.8
   Guanine + 5-Phospho-alpha-D-ribose 1-diphosphate → GMP + Diphosphate  (cytosol)
   Genes: Shigella_sonnei_FDAARGOS_128__.RAST.CDS.3720 or Shigella_sonnei_FDAARGOS_128__.RAST.CDS.3559

3. Hypoxanthine Phosphoribosyltransferase (Hypoxanthine), EC 2.4.2.8
   Hypoxanthine + 5-Phospho-alpha-D-ribose 1-diphosphate → IMP + Diphosphate  (cytosol)
   Genes: Shigella_sonnei_FDAARGOS_128__.RAST.CDS.3720

4. uracil phosphoribosyltransferase, EC 2.4.2.9
   5-Phospho-alpha-D-ribose 1-diphosphate + uracil → Diphosphate + UMP  (cytosol)
   Genes: unknown gene and Shigella_sonnei_FDAARGOS_128__.RAST.CDS.921

Subsystem: Nucleotide salvage pathway